MapMan bin: Coenzyme metabolism > thiamine pyrophosphate biosynthesis > hydroxymethylpyrimidine diphosphate biosynthesis
Species: Spirodela polyrhiza
Database: MapMan bin assignment (PLAZA 5.0)
Identifier: 7.2.1
Parent bin: Coenzyme metabolism > thiamine pyrophosphate biosynthesis
Child terms with annotated genes: Coenzyme metabolism > thiamine pyrophosphate biosynthesis > hydroxymethylpyrimidine diphosphate biosynthesis > hydroxymethylpyrimidine phosphate synthase (ThiC) (1); Coenzyme metabolism > thiamine pyrophosphate biosynthesis > hydroxymethylpyrimidine diphosphate biosynthesis > bifunctional hydroxymethylpyrimidine kinase and thiamine-phosphate diphosphorylase (Th1) (1); Coenzyme metabolism > thiamine pyrophosphate biosynthesis > hydroxymethylpyrimidine diphosphate biosynthesis > thiamine monophosphate phosphatase (Th2) (1)

Coenzyme metabolism > thiamine pyrophosphate biosynthesis > hydroxymethylpyrimidine diphosphate biosynthesis > hydroxymethylpyrimidine phosphate synthase (ThiC) (1):
- Spipo23G0005000

Coenzyme metabolism > thiamine pyrophosphate biosynthesis > hydroxymethylpyrimidine diphosphate biosynthesis > bifunctional hydroxymethylpyrimidine kinase and thiamine-phosphate diphosphorylase (Th1) (1):
- Spipo13G0019800

Coenzyme metabolism > thiamine pyrophosphate biosynthesis > hydroxymethylpyrimidine diphosphate biosynthesis > thiamine monophosphate phosphatase (Th2) (1):
Spipo16G0045300
